Polypeptide chain elongation in Dictyobacter arantiisoli

Class: Protein biosynthesis. Proteins placed by automatic annotation (unreviewed entries).

Other members. Genes: efp_1 (KDI_14120, A0A5A5T8Y5), efp_2 (KDI_17970, A0A5A5TB42)
